Galactose metabolism in Balaenoptera physalus

Class: Carbohydrate metabolism. Proteins placed by automatic annotation (unreviewed entries).

Member: UDP-glucose--hexose-1-phosphate uridylyltransferase (EC 2.7.7.12). Genes: E2I00_013026 (A0A643BV21)
  alpha-D-galactose 1-phosphate + UDP-alpha-D-glucose = alpha-D-glucose 1-phosphate + UDP-alpha-D-galactose [RHEA:13989]
Member: aldose 1-epimerase (EC 5.1.3.3). Genes: E2I00_018748 (A0A643CH97)
  alpha-D-galactose = beta-D-galactose [RHEA:28675]
